A KEGG organism pathway
Organism: Sphingopyxis indica (Prokaryotes > Bacteria > Alphaproteobacteria > Sphingopyxis)
Genes are placed on KEGG's reference pathway by orthology. The organism may not use every step.
Only part of this genome's gene assignments is listed here.

## Genes
* KNJ79_06790: glycoside hydrolase family 2 protein [K01190; EC 3.2.1.23]
* KNJ79_12110: beta galactosidase jelly roll domain-containing protein [K01190; EC 3.2.1.23]
* KNJ79_12140: alpha-L-fucosidase [K01206; EC 3.2.1.51]
* KNJ79_13650: family 20 glycosylhydrolase [K12373; EC 3.2.1.52]
* KNJ79_04110: glycoside hydrolase family 95 protein [K15923; EC 3.2.1.51]

Name of this pathway: Other glycan degradation - Sphingopyxis indica
KEGG pathway sina00511
Class: Metabolism > Glycan biosynthesis and metabolism
